A KEGG organism pathway
Organism: Haloferax larsenii (Prokaryotes > Archaea > Methanobacteriota > Haloferax)
The steps and any description are KEGG's general ones. This genome's genes are matched to them by orthology.

Genes
KU306_01645: DNA primase [K02316; EC 2.7.7.101]
KU306_08195: ribonuclease HI family protein [K03469; EC 3.1.26.4]
KU306_16405: ribonuclease HI family protein [K03469; EC 3.1.26.4]
rnhB (KU306_02630): ribonuclease HII [K03470; EC 3.1.26.4]
ligA (KU306_04585): NAD-dependent DNA ligase LigA [K01972; EC 6.5.1.2]
KU306_08865: hypothetical protein [K02319; EC 2.7.7.7]
KU306_04665: DNA-directed DNA polymerase II small subunit [K02323; EC 2.7.7.7]
KU306_04960: DNA polymerase II large subunit [K02322; EC 2.7.7.7]
KU306_05755: ATP-binding protein [K10726; EC 5.6.2.3]
priS (KU306_15100): DNA primase small subunit PriS [K02683; EC 2.7.7.102]
KU306_05505: DNA primase large subunit PriL [K18882]
KU306_07180: single-stranded DNA binding protein [K07466]
KU306_05525: DNA polymerase sliding clamp [K04802]
KU306_05385: AAA family ATPase [K04801]
KU306_05645: replication factor C small subunit [K04801]
KU306_00940: replication factor C large subunit [K04800]
KU306_14715: AAA family ATPase [K10742; EC 5.6.2.3, 3.1.-.-]
fen (KU306_14185): flap endonuclease-1 [K04799; EC 3.1.-.-]
KU306_12890: ATP-dependent DNA ligase [K10747; EC 6.5.1.1, 6.5.1.6, 6.5.1.7]

Name of this pathway: DNA replication - Haloferax larsenii
KEGG pathway hls03030
Class: Genetic Information Processing > Replication and repair
